Organism: Paracrocinitomix mangrovi GM2-3-6-6, genome GCF_019740355.2 (Bacteroidota); 10 of 11 orthologous groups of one pathway present.

- PrsA, Phosphoribosylpyrophosphate synthetase (COG0462; EC 2.7.6.1): K6119_RS11855 (WP_221831949.1, 308 aa), K6119_RS13605 (WP_221832558.1, 278 aa)
- HisG, ATP phosphoribosyltransferase (COG0040; EC 2.4.2.17): K6119_RS01995 (WP_221834092.1, 285 aa)
- HisI2, Phosphoribosyl-ATP pyrophosphohydrolase (COG0140; EC 3.6.1.31): K6119_RS02030 (WP_221834077.1, 193 aa)
- HisI1, Phosphoribosyl-AMP cyclohydrolase (COG0139; EC 3.5.4.19): K6119_RS02030 (WP_221834077.1, 193 aa)
- HisA, Phosphoribosylformimino-5-aminoimidazole carboxamide ribonucleotide (ProFAR) isomerase (COG0106; EC 5.3.1.16): K6119_RS02020 (WP_221834082.1, 239 aa)
- HisF, Imidazole glycerol-phosphate, synthase subunit (COG0107; EC 4.3.2.10): K6119_RS02025 (WP_221834080.1, 251 aa)
- HisH, Imidazole glycerol-phosphate synthase, glutamine amidotransferase subunit (COG0118; EC 4.3.2.10): K6119_RS02015 (WP_221834084.1, 199 aa)
- HisB2, Imidazole glycerol-phosphate dehydratase (COG0131; EC 4.2.1.19): K6119_RS02010 (WP_221834086.1, 369 aa)
- HisB1/GmhB, Histidinol phosphatase, HAD superfamily (COG0241; EC 3.1.3.15): K6119_RS02010 (WP_221834086.1, 369 aa), K6119_RS16900 (WP_221833572.1, 182 aa)
- HisD, Histidinol dehydrogenase (COG0141; EC 1.1.1.23): K6119_RS02000 (WP_221834090.1, 428 aa)
Not found in this genome: HIS2 (COG1387)

Pathway or system: Histidine biosynthesis.
